A KEGG organism pathway
Organism: Lactiplantibacillus plantarum JDM1 (Prokaryotes > Bacteria > Bacilli > Lactiplantibacillus)
The steps and any description are KEGG's general ones. This genome's genes are matched to them by orthology.

## Genes
* fthC (JDM1_1315): 5-formyltetrahydrofolate cyclo-ligase [K01934; EC 6.3.3.2]
* dfrA (JDM1_1571): dihydrofolate reductase [K00287; EC 1.5.1.3]
* glyA (JDM1_1985): glycine hydroxymethyltransferase [K00600; EC 2.1.2.1]
* thyA (JDM1_1572): thymidylate synthase [K00560; EC 2.1.1.45]
* mmuM (JDM1_1098): homocysteine methyltransferase [K00547; EC 2.1.1.10]

Name of this pathway: Folate transport and metabolism - Lactiplantibacillus plantarum JDM1
KEGG pathway lpj04981
Class: Organismal Systems > Digestive system
